Pathway: Peptidoglycan biosynthesis - Cupriavidus metallidurans
KEGG pathway rme00550
Organism: Cupriavidus metallidurans (Prokaryotes > Bacteria > Betaproteobacteria > Cupriavidus)
Genes are placed on KEGG's reference pathway by orthology. The organism may not use every step.
Class: Metabolism > Glycan biosynthesis and metabolism

## Reactions
* UDP-N-acetyl-alpha-D-glucosamine => UDP-N-acetyl-3-(1-carboxyvinyl)-D-glucosamine. Phosphoenolpyruvate + UDP-N-acetyl-alpha-D-glucosamine <=> UDP-N-acetyl-3-(1-carboxyvinyl)-D-glucosamine + Orthophosphate (R00660, EC 2.5.1.7). Catalysed by UDP-N-acetylglucosamine 1-carboxyvinyltransferase: murA (Rmet_3250).
* UDP-N-acetyl-3-(1-carboxyvinyl)-D-glucosamine => UDP-N-acetylmuramate. UDP-N-acetylmuramate + NAD+ <=> UDP-N-acetyl-3-(1-carboxyvinyl)-D-glucosamine + NADH + H+ (R03191, EC 1.3.1.98). Catalysed by UDP-N-acetylmuramate dehydrogenase: murB (Rmet_2900).
* UDP-N-acetylmuramate => UDP-N-acetylmuramoyl-L-alanine. ATP + UDP-N-acetylmuramate + L-Alanine <=> ADP + Orthophosphate + UDP-N-acetylmuramoyl-L-alanine (R03193, EC 6.3.2.8). Catalysed by UDP-N-acetylmuramate--alanine ligase: murC (Rmet_3127).
* UDP-N-acetylmuramoyl-L-alanine => UDP-N-acetylmuramoyl-L-alanyl-D-glutamate. ATP + UDP-N-acetylmuramoyl-L-alanine + D-Glutamate <=> ADP + Orthophosphate + UDP-N-acetylmuramoyl-L-alanyl-D-glutamate (R02783, EC 6.3.2.9). Catalysed by UDP-N-acetylmuramoylalanine--D-glutamate ligase: murD (Rmet_3130).
* UDP-N-acetylmuramoyl-L-alanyl-gamma-D-glutamyl-L-lysine + D-Alanyl-D-alanine => UDPMurNAc(oyl-L-Ala-D-gamma-Glu-L-Lys-D-Ala-D-Ala). ATP + UDP-N-acetylmuramoyl-L-alanyl-gamma-D-glutamyl-L-lysine + D-Alanyl-D-alanine <=> ADP + Orthophosphate + UDPMurNAc(oyl-L-Ala-D-gamma-Glu-L-Lys-D-Ala-D-Ala) (R04573, EC 6.3.2.10). Catalysed by UDP-N-acetylmuramoyl-tripeptide--D-alanyl-D-alanine ligase: murF (Rmet_3132).
* UDPMurNAc(oyl-L-Ala-D-gamma-Glu-L-Lys-D-Ala-D-Ala) + di-trans,poly-cis-Undecaprenyl phosphate => MurAc(oyl-L-Ala-D-gamma-Glu-L-Lys-D-Ala-D-Ala)-diphospho-undecaprenol. UDPMurNAc(oyl-L-Ala-D-gamma-Glu-L-Lys-D-Ala-D-Ala) + di-trans,poly-cis-Undecaprenyl phosphate <=> UMP + MurAc(oyl-L-Ala-D-gamma-Glu-L-Lys-D-Ala-D-Ala)-diphospho-undecaprenol (R05629, EC 2.7.8.13). Catalysed by phospho-N-acetylmuramoyl-pentapeptide-transferase: mraY (Rmet_3131).
* MurAc(oyl-L-Ala-D-gamma-Glu-L-Lys-D-Ala-D-Ala)-diphospho-undecaprenol => Undecaprenyl-diphospho-N-acetylmuramoyl-(N-acetylglucosamine)-L-alanyl-gamma-D-glutamyl-L-lysyl-D-alanyl-D-alanine. MurAc(oyl-L-Ala-D-gamma-Glu-L-Lys-D-Ala-D-Ala)-diphospho-undecaprenol + UDP-N-acetyl-alpha-D-glucosamine <=> Undecaprenyl-diphospho-N-acetylmuramoyl-(N-acetylglucosamine)-L-alanyl-gamma-D-glutamyl-L-lysyl-D-alanyl-D-alanine + UDP (R05662, EC 2.4.1.227). Catalysed by UDP-N-acetylglucosamine--N-acetylmuramyl-(pentapeptide) pyrophosphoryl-undecaprenol N-acetylglucosamine transferase: murG (Rmet_3128).
* UDP-N-acetylmuramoyl-L-alanyl-D-glutamate => UDP-N-acetylmuramoyl-L-alanyl-gamma-D-glutamyl-meso-2,6-diaminopimelate. ATP + UDP-N-acetylmuramoyl-L-alanyl-D-glutamate + meso-2,6-Diaminoheptanedioate <=> ADP + Orthophosphate + UDP-N-acetylmuramoyl-L-alanyl-gamma-D-glutamyl-meso-2,6-diaminopimelate (R02788, EC 6.3.2.13). Catalysed by UDP-N-acetylmuramoyl-L-alanyl-D-glutamate--2,6-diaminopimelate ligase: murE (Rmet_3133).
* UDP-N-acetylmuramoyl-L-alanyl-gamma-D-glutamyl-meso-2,6-diaminopimelate + D-Alanyl-D-alanine => UDP-N-acetylmuramoyl-L-alanyl-D-glutamyl-6-carboxy-L-lysyl-D-alanyl-D-alanine. ATP + UDP-N-acetylmuramoyl-L-alanyl-gamma-D-glutamyl-meso-2,6-diaminopimelate + D-Alanyl-D-alanine <=> ADP + Orthophosphate + UDP-N-acetylmuramoyl-L-alanyl-D-glutamyl-6-carboxy-L-lysyl-D-alanyl-D-alanine (R04617, EC 6.3.2.10). Catalysed by UDP-N-acetylmuramoyl-tripeptide--D-alanyl-D-alanine ligase: murF.
* UDP-N-acetylmuramoyl-L-alanyl-D-glutamyl-6-carboxy-L-lysyl-D-alanyl-D-alanine + di-trans,poly-cis-Undecaprenyl phosphate => Undecaprenyl-diphospho-N-acetylmuramoyl-L-alanyl-D-glutamyl-meso-2,6-diaminopimeloyl-D-alanyl-D-alanine. UDP-N-acetylmuramoyl-L-alanyl-D-glutamyl-6-carboxy-L-lysyl-D-alanyl-D-alanine + di-trans,poly-cis-Undecaprenyl phosphate <=> UMP + Undecaprenyl-diphospho-N-acetylmuramoyl-L-alanyl-D-glutamyl-meso-2,6-diaminopimeloyl-D-alanyl-D-alanine (R05630, EC 2.7.8.13). Catalysed by phospho-N-acetylmuramoyl-pentapeptide-transferase: mraY.
* Undecaprenyl-diphospho-N-acetylmuramoyl-L-alanyl-D-glutamyl-meso-2,6-diaminopimeloyl-D-alanyl-D-alanine => Undecaprenyl-diphospho-N-acetylmuramoyl-(N-acetylglucosamine)-L-alanyl-D-glutamyl-meso-2,6-diaminopimeloyl-D-alanyl-D-alanine. Undecaprenyl-diphospho-N-acetylmuramoyl-L-alanyl-D-glutamyl-meso-2,6-diaminopimeloyl-D-alanyl-D-alanine + UDP-N-acetyl-alpha-D-glucosamine <=> Undecaprenyl-diphospho-N-acetylmuramoyl-(N-acetylglucosamine)-L-alanyl-D-glutamyl-meso-2,6-diaminopimeloyl-D-alanyl-D-alanine + UDP (R05032, EC 2.4.1.227). Catalysed by UDP-N-acetylglucosamine--N-acetylmuramyl-(pentapeptide) pyrophosphoryl-undecaprenol N-acetylglucosamine transferase: murG.
* UDP-N-acetyl-3-(1-carboxyvinyl)-D-glucosamine => UDP-N-acetylmuramate. UDP-N-acetylmuramate + NADP+ <=> UDP-N-acetyl-3-(1-carboxyvinyl)-D-glucosamine + NADPH + H+ (R03192, EC 1.3.1.98). Catalysed by UDP-N-acetylmuramate dehydrogenase: murB.
* D-Alanine <=> D-Alanyl-D-alanine. ATP + 2 D-Alanine <=> ADP + Orthophosphate + D-Alanyl-D-alanine (R01150, EC 6.3.2.4). Catalysed by D-alanine-D-alanine ligase: ddlB (Rmet_3126).
* trans,trans-Farnesyl diphosphate => di-trans,poly-cis-Undecaprenyl diphosphate. trans,trans-Farnesyl diphosphate + 8 Isopentenyl diphosphate <=> di-trans,poly-cis-Undecaprenyl diphosphate + 8 Diphosphate (R06447, EC 2.5.1.31). Catalysed by undecaprenyl diphosphate synthase: uppS (Rmet_1439).
* di-trans,poly-cis-Undecaprenyl diphosphate => di-trans,poly-cis-Undecaprenyl phosphate. di-trans,poly-cis-Undecaprenyl diphosphate + H2O <=> di-trans,poly-cis-Undecaprenyl phosphate + Orthophosphate (R05627, EC 3.6.1.27). Catalysed by undecaprenyl-diphosphatase: bacA (Rmet_2705); undecaprenyl-diphosphatase: mmfB (Rmet_3000), mmfB (Rmet_4035), mmfB (Rmet_4982).

## Other genes on the map
* mtgA (Rmet_3053): monofunctional biosynthetic peptidoglycan transglycosylase [K03814; EC 2.4.99.28]
* mrcA1 (Rmet_2152): transpeptidase/transglycosylase (peniciline binding) [K05366; EC 2.4.99.28, 3.4.16.4]
* mrcA (Rmet_3274): Penicillin-binding protein 1A (PBP-1a): murein transglycosylase; murein transpeptidase [K05366; EC 2.4.99.28, 3.4.16.4]
* mrcB (Rmet_3992): fused peptidoglycan glycosyl transferase; transpeptidase [K05366; EC 2.4.99.28, 3.4.16.4]
* Rmet_4835: peptidoglycan glycosyl transferase [K05366; EC 2.4.99.28, 3.4.16.4]
* pbpC (Rmet_3529): fused transglycosylase; transpeptidase; penicillin binding protein [K05367; EC 2.4.99.28]
* ftsW (Rmet_3129): integral membrane protein involved in stabilizing FstZ ring during cell division [K03588; EC 2.4.99.28]
* mrdB (Rmet_0055): cell wall shape-determining protein MrdB [K05837; EC 2.4.99.28]
* mrdA (Rmet_0054): transpeptidase involved in peptidoglycan synthesis (penicillin-binding protein 2) [K05515; EC 3.4.16.4]
* ftsI1 (Rmet_2151): peptidoglycan glycosyltransferase (penicillin-binding domain) [K03587; EC 3.4.16.4]
* ftsI (Rmet_3134): transpeptidase involved in septal peptidoglycan synthesis (penicillin-binding protein 3) [K03587; EC 3.4.16.4]
* dac (Rmet_0225): D-alanyl-D-alanine carboxypeptidase [K07258; EC 3.4.16.4]
* dacB (Rmet_0508): D-Alanyl-D-alanine carboxypeptidase, S13 family [K07259; EC 3.4.16.4, 3.4.21.-]
